MapMan bin: Vesicle trafficking > exocytic trafficking > cross-kingdom extracellular vesicle trafficking > sRNA cargo-loading helicase (RH11/37)
Species: Physcomitrium patens
Database: MapMan bin assignment (MapMan store resource 542)
Identifier: 22.4.4.2
Parent bin: Vesicle trafficking > exocytic trafficking > cross-kingdom extracellular vesicle trafficking

Genes assigned to this bin (4):
pp3c14_17810v3.1, pp3c17_17420v3.1, pp3c1_40410v3.1, pp3c2_1920v3.1
